Phosphatidylinositol phosphate biosynthesis in Thermobifida cellulosilytica TB100

Class: Phospholipid metabolism. Proteins placed by automatic annotation (unreviewed entries).

Member. Genes: AC529_13715 (A0A147KFV4)
  a CDP-1,2-diacyl-sn-glycerol + 1D-myo-inositol 3-phosphate = a 1,2-diacyl-sn-glycero-3-phospho-(1D-myo-inositol-3-phosphate) + CMP + H(+) [RHEA:60504]
  1,2-di-(9Z-octadecenoyl)-sn-glycero-3-cytidine-5'-diphosphate + 1D-myo-inositol 3-phosphate = 1,2-di-(9Z-octadecenoyl)-sn-glycero-3-phospho-(1D-myo-inositol-3-phosphate) + CMP + H(+) [RHEA:61216]
